One subsystem of EMBL GEMs Mycobacterium europaeum CSUR P1344, a genome-scale metabolic model of Mycobacterium europaeum CSUR P1344: 119 reactions and 99 genes.
The model file names no subsystems; reactions are grouped by the subsystem or pathway that their identifiers have in BiGG, VMH, KEGG or MetaCyc, so a group may be only a fragment of its pathway.

- Chorismate + L-Glutamine => 4-amino-4-deoxychorismate + L-Glutamate in the cytosol. 4-amino-4-deoxychorismate synthase (EC 2.6.1.85), encoded by WP_090417849.1 and WP_090419484.1.
- 4-amino-4-deoxychorismate => 4-Aminobenzoate + H+ + Pyruvate in the cytosol. 4-aminobenzoate synthase (EC 4.1.3.38), encoded by WP_090421314.1 or WP_090423184.1.
- 4-Aminobenzoate + 6-hydroxymethyl-dihydropterin pyrophosphate => Dihydropteroate + Diphosphate in the cytosol. Dihydropteroate synthase (EC 2.5.1.15), encoded by WP_085241974.1 or WP_090421631.1.
- ATP + Dihydropteroate + L-Glutamate => ADP + 7,8-Dihydrofolate + H+ + Phosphate in the cytosol. Dihydrofolate synthase (EC 6.3.2.17), encoded by WP_090420731.1.
- 7,8-Dihydrofolate + H+ + NADPH <=> NADP+ + 5,6,7,8-Tetrahydrofolate in the cytosol. Dihydrofolate reductase (EC 1.5.1.3), encoded by WP_085242024.1.
- Glyceraldehyde 3-phosphate + H+ + Pyruvate => CO2 + 1-deoxy-D-xylulose 5-phosphate in the cytosol. 1-deoxy-D-xylulose 5-phosphate synthase (EC 2.2.1.7), encoded by WP_090423083.1.
- 1-deoxy-D-xylulose 5-phosphate + H+ + NADPH => 2-C-methyl-D-erythritol 4-phosphate + NADP+ in the cytosol. 1-deoxy-D-xylulose reductoisomerase (EC 1.1.1.267), encoded by WP_085242104.1.
- 2-C-methyl-D-erythritol 4-phosphate + CTP + H+ => 4-(cytidine 5'-diphospho)-2-C-methyl-D-erythritol + Diphosphate in the cytosol. 2-C-methyl-D-erythritol 4-phosphate cytidylyltransferase (EC 2.7.7.60), encoded by WP_090418716.1.
- 4-(cytidine 5'-diphospho)-2-C-methyl-D-erythritol + ATP => 2-phospho-4-(cytidine 5'-diphospho)-2-C-methyl-D-erythritol + ADP + H+ in the cytosol. 4-(cytidine 5'-diphospho)-2-C-methyl-D-erythritol kinase (EC 2.7.1.148), encoded by WP_090421250.1.
- 2-phospho-4-(cytidine 5'-diphospho)-2-C-methyl-D-erythritol => 2-C-methyl-D-erythritol 2,4-cyclodiphosphate + CMP in the cytosol. 2-C-methyl-D-erythritol 2,4-cyclodiphosphate synthase (EC 4.6.1.12), encoded by WP_085239764.1.
- 2-C-methyl-D-erythritol 2,4-cyclodiphosphate + NADH => 1-hydroxy-2-methyl-2-(E)-butenyl 4-diphosphate + H2O + NAD+ in the cytosol. 2C-methyl-D-erythritol 2,4 cyclodiphosphate dehydratase, encoded by WP_085242102.1 or WP_090420103.1.
- H+ + 1-hydroxy-2-methyl-2-(E)-butenyl 4-diphosphate + NADH => Dimethylallyl diphosphate + H2O + NAD+ in the cytosol. 1-hydroxy-2-methyl-2-(E)-butenyl 4-diphosphate reductase (dmpp) (EC 1.17.1.2), encoded by WP_085238580.1 or WP_085240436.1.
- Dimethylallyl diphosphate + Isopentenyl diphosphate => Geranyl diphosphate + Diphosphate in the cytosol. Dimethylallyltranstransferase (EC 2.5.1.1), encoded by WP_090422323.1.
- Geranyl diphosphate + Isopentenyl diphosphate => Farnesyl diphosphate + Diphosphate in the cytosol. Geranyltranstransferase (EC 2.5.1.10), encoded by WP_085240454.1 or WP_085241082.1 or WP_090422323.1.
- Farnesyl diphosphate + 5 Isopentenyl diphosphate => All-trans-Octaprenyl diphosphate + 5 Diphosphate in the cytosol. Octaprenyl pyrophosphate synthase (EC 2.5.1.90), encoded by WP_085240897.1.
- 1,4-Dihydroxy-2-naphthoate + All-trans-Octaprenyl diphosphate => 2-Demethylmenaquinone 8 + CO2 + H+ + Diphosphate in the cytosol. 1,4-dihydroxy-2-naphthoate octaprenyltransferase, encoded by WP_090420305.1.
- Isopentenyl diphosphate <=> Dimethylallyl diphosphate in the cytosol. Isopentenyl-diphosphate D-isomerase (EC 5.3.3.2), encoded by WP_090423441.1.
- H+ + 1-hydroxy-2-methyl-2-(E)-butenyl 4-diphosphate + NADH => H2O + Isopentenyl diphosphate + NAD+ in the cytosol. 1-hydroxy-2-methyl-2-(E)-butenyl 4-diphosphate reductase (ipdp) (EC 1.17.1.2), encoded by WP_085238580.1 or WP_085240436.1.
- 1-deoxy-D-xylulose 5-phosphate + NAD+ + O-Phospho-4-hydroxy-L-threonine => CO2 + H+ + 2 H2O + NADH + Pyridoxine 5'-phosphate + Phosphate in the cytosol. Pyridoxine 5'-phosphate synthase, no gene assigned.
- O2 + Pyridoxine 5'-phosphate => Hydrogen peroxide + Pyridoxal 5'-phosphate in the cytosol. Pyridoxine 5'-phosphate oxidase (EC 1.4.3.5), encoded by WP_090421276.1 or WP_090422741.1.
- D-Alanine + Pyridoxal 5'-phosphate => Pyridoxamine 5'-phosphate + Pyruvate in the cytosol. D-alanine transaminase, no gene assigned.
- H2O + Pyridoxamine 5'-phosphate => Phosphate + Pyridoxamine in the cytosol. Hypothetical enyme (EC 3.1.3.74), no gene assigned.
- H2O + O2 + Pyridoxamine 5'-phosphate => Hydrogen peroxide + Ammonium + Pyridoxal 5'-phosphate in the cytosol. Pyridoxamine 5'-phosphate oxidase (EC 1.4.3.5), encoded by WP_090421276.1 or WP_090422741.1.
- H2O + Pyridoxal 5'-phosphate => Phosphate + Pyridoxal in the cytosol. Pyridoxal 5-phosphate phosphatase (EC 3.1.3.74), encoded by WP_085242472.1.
- ATP + Pyridoxal => ADP + H+ + Pyridoxal 5'-phosphate in the cytosol. Pyridoxal kinase (EC 2.7.1.35), no gene assigned.
- H2O + Pyridoxine 5'-phosphate => Phosphate + Pyridoxine in the cytosol. Pyridoxine 5-phosphate phosphatase (EC 3.1.3.74), encoded by WP_085242472.1.
- ATP + L-Cysteine + 1-deoxy-D-xylulose 5-phosphate + L-Tyrosine => 4-Methyl-5-(2-phosphoethyl)-thiazole + L-Alanine + AMP + CO2 + H+ + H2O + Diphosphate + 4-Hydroxy-benzyl alcohol in the cytosol. Thiazole phosphate synthesis, encoded by WP_085240735.1 or WP_085240737.1.
- 2-Methyl-4-amino-5-hydroxymethylpyrimidine diphosphate + 4-Methyl-5-(2-phosphoethyl)-thiazole + H+ => Diphosphate + Thiamin monophosphate in the cytosol. Thiamine-phosphate diphosphorylase (EC 2.5.1.3), encoded by WP_090420167.1.
- ATP + Thiamin monophosphate => ADP + Thiamine diphosphate in the cytosol. Thiamine-phosphate kinase (EC 2.7.4.16), encoded by WP_090422989.1.
- 2-Oxoglutarate + H+ + Thiamine diphosphate => CO2 + Succinate semialdehyde-thiamin diphosphate anion in the cytosol. 2-oxoglutarate decarboxylase (EC 4.1.1.71), encoded by WP_090420342.1.
- Isochorismate + Succinate semialdehyde-thiamin diphosphate anion => 2-Succinyl-6-hydroxy-2,4-cyclohexadiene-1-carboxylate + Pyruvate + Thiamine diphosphate in the cytosol. 2-succinyl-6-hydroxy-2,4-cyclohexadiene 1-carboxylate synthase, encoded by WP_090420342.1.
- 2-Succinyl-6-hydroxy-2,4-cyclohexadiene-1-carboxylate => H2O + O-Succinylbenzoate in the cytosol. O-succinylbenzoate-CoA synthase (EC 4.2.1.113), encoded by WP_090419855.1 or WP_090420339.1.
- ATP + CoA + O-Succinylbenzoate => AMP + Diphosphate + O-Succinylbenzoyl-CoA in the cytosol. O-succinylbenzoate-CoA ligase (EC 6.2.1.26), encoded by WP_085239494.1 or WP_090420328.1.
- O-Succinylbenzoyl-CoA => CoA + 1,4-Dihydroxy-2-naphthoate in the cytosol. Naphthoate synthase (EC 4.1.3.36), encoded by WP_085240884.1 or WP_090423368.1.
- 2 H2O + Thiamine diphosphate => H+ + 2 Phosphate + Thiamin in the cytosol. Acidphosphatase (EC 3.1.3.2), no gene assigned.
- ATP + L-Cysteine + L-Glutamate => ADP + Gamma-L-Glutamyl-L-cysteine + H+ + Phosphate in the cytosol. Gamma-glutamylcysteine synthetase (EC 6.3.2.2), encoded by WP_090418918.1.
- ATP + Gamma-L-Glutamyl-L-cysteine + Glycine => ADP + Reduced glutathione + H+ + Phosphate in the cytosol. Glutathione synthetase (EC 6.3.2.3), no gene assigned.
- Oxidized glutathione + H+ + NADPH <=> 2 Reduced glutathione + NADP+ in the cytosol. Glutathione oxidoreductase (EC 1.8.1.7), encoded by WP_090423035.1.
- ATP + L-Glutamate + TRNA (Glu) => AMP + L-Glutamyl-tRNA(Glu) + Diphosphate in the cytosol. Glutamyl-tRNA synthetase (EC 6.1.1.24), no gene assigned.
- L-Glutamyl-tRNA(Glu) + H+ + NADPH => L-Glutamate 1-semialdehyde + NADP+ + TRNA (Glu) in the cytosol. Glutamyl-tRNA reductase (EC 1.2.1.70), encoded by WP_085240848.1.
- L-Glutamate 1-semialdehyde <=> 5-Amino-4-oxopentanoate in the cytosol. Glutamate-1-semialdehyde aminotransferase (EC 5.4.3.8), encoded by WP_090420297.1.
- 2 5-Amino-4-oxopentanoate => H+ + 2 H2O + Porphobilinogen in the cytosol. Porphobilinogen synthase (EC 4.2.1.24), encoded by WP_090420286.1.
- H2O + 4 Porphobilinogen => Hydroxymethylbilane + 4 Ammonium in the cytosol. Hydroxymethylbilane synthase (EC 4.3.1.8), encoded by WP_085240849.1.
- Hydroxymethylbilane => H2O + Uroporphyrinogen III in the cytosol. Uroporphyrinogen-III synthase (EC 4.2.1.75), encoded by WP_085240850.1.
- 2 S-Adenosyl-L-methionine + Uroporphyrinogen III => 2 S-Adenosyl-L-homocysteine + Dihydrosirohydrochlorin + H+ in the cytosol. Uroporphyrinogen methyltransferase (EC 2.1.1.107), encoded by WP_085242069.1.
- Dihydrosirohydrochlorin + NAD+ => H+ + NADH + Sirohydrochlorin in the cytosol. Sirohydrochlorin dehydrogenase (NAD) (EC 1.3.1.76), encoded by WP_085242069.1.
- Fe2+ + Sirohydrochlorin => 3 H+ + Siroheme in the cytosol. Sirohydrochlorin ferrochelatase (EC 4.99.1.4), encoded by WP_085242069.1.
- Dihydrosirohydrochlorin + NAD+ => H+ + NADH + Sirohydrochlorin 2 in the cytosol. SHCHD3, encoded by WP_085242069.1.
- 4 H+ + Uroporphyrinogen III => 4 CO2 + Coproporphyrinogen III in the cytosol. Uroporphyrinogen decarboxylase (uroporphyrinogen III) (EC 4.1.1.37), encoded by WP_090423087.1.
- Coproporphyrinogen III + 2 H+ + O2 => 2 CO2 + 2 H2O + Protoporphyrinogen IX in the cytosol. Coproporphyrinogen oxidase (O2 required) (EC 1.3.3.3), encoded by WP_090420684.1.
- 1.5 O2 + Protoporphyrinogen IX => 3 H2O + Protoporphyrin in the cytosol. Protoporphyrinogen oxidase (aerobic) (EC 1.3.3.4), encoded by WP_090420995.1 or WP_090423088.1.
- Fe2+ + Protoporphyrin => 2 H+ + Protoheme in the cytosol. Ferrochelatase (EC 4.99.1.1), encoded by WP_090423230.1.
- L-Glutamate + 2-Oxo-3-hydroxy-4-phosphobutanoate <=> 2-Oxoglutarate + O-Phospho-4-hydroxy-L-threonine in the cytosol. O-Phospho-4-hydroxy-L-threonine:2-oxoglutarate aminotransferase (EC 2.6.1.52), encoded by WP_090421281.1.
- H2O + O-Phospho-4-hydroxy-L-threonine => 4-Hydroxy-L-threonine + Phosphate in the cytosol. 4-Hydroxy-L-threonine synthase (EC 4.2.3.1), encoded by WP_085242759.1.
- 4-Hydroxy-L-threonine + ATP => ADP + H+ + O-Phospho-4-hydroxy-L-threonine in the cytosol. 4-Hydroxy-L-threonine kinase (EC 2.7.1), no gene assigned.
- L-Aspartate + H+ => Beta-Alanine + CO2 in the cytosol. Aspartate 1-decarboxylase (EC 4.1.1.15), encoded by WP_090418759.1.
- Beta-Alanine + ATP + (R)-Pantoate => AMP + H+ + (R)-Pantothenate + Diphosphate in the cytosol. Pantothenate synthase (EC 6.3.2.1), encoded by WP_090418762.1.
- ATP + (R)-Pantothenate => D-4'-Phosphopantothenate + ADP + H+ in the cytosol. Pantothenate kinase (EC 2.7.1.33), encoded by WP_085239785.1 or WP_085240451.1.
- D-4'-Phosphopantothenate + CTP + L-Cysteine => N-((R)-4-Phosphopantothenoyl)-L-cysteine + CMP + H+ + Diphosphate in the cytosol. Phosphopantothenate-cysteine ligase (EC 6.3.2.5), encoded by WP_085238720.1.
- N-((R)-4-Phosphopantothenoyl)-L-cysteine + H+ => CO2 + Pantetheine 4'-phosphate in the cytosol. Phosphopantothenoylcysteine decarboxylase (EC 4.1.1.36), encoded by WP_085238720.1.
- ATP + H+ + Pantetheine 4'-phosphate => Dephospho-CoA + Diphosphate in the cytosol. Pantetheine-phosphate adenylyltransferase (EC 2.7.7.3), encoded by WP_085240978.1.
- ATP + Dephospho-CoA => ADP + CoA + H+ in the cytosol. Dephospho-CoA kinase (EC 2.7.1.24), encoded by WP_090421739.1.
- L-Aspartate + Fumarate => H+ + Iminoaspartate + Succinate in the cytosol. L-aspartate oxidase (EC 1.5.99), encoded by WP_085238549.1.
- Dihydroxyacetone phosphate + Iminoaspartate => 2 H2O + Phosphate + Quinolinate in the cytosol. Quinolinate synthase (EC 2.5.1.72), encoded by WP_085238548.1.
- 2 H+ + 5-Phospho-alpha-D-ribose 1-diphosphate + Quinolinate => CO2 + Nicotinate D-ribonucleotide + Diphosphate in the cytosol. Nicotinate-nucleotide diphosphorylase (carboxylating) (EC 2.4.2.19), encoded by WP_090423265.1.
- L-Cysteine + Dethiobiotin => L-Alanine + Biotin + 2 H+ in the cytosol. Biotin synthase (ala-L producing), encoded by WP_085238543.1.
- Dethiobiotin + 2 Sulfur <=> Biotin + Hydrogen sulfide in the cytosol. Biotin synthase (EC 2.8.1.6), encoded by WP_085238543.1.
- ATP + Cobinamide + H+ <=> Adenosyl cobinamide + Inorganic triphosphate in the cytosol. Cobinamide adenyltransferase (EC 2.5.1.17), encoded by WP_085242071.1.
- ATP + Cob(I)alamin + H+ <=> Adenosylcobalamin + Inorganic triphosphate in the cytosol. Cob(I)alamin adenosyltransferase (EC 2.5.1.17), encoded by WP_085242071.1.
- ATP + Cobinamide + H2O => Adenosyl cobinamide + Phosphate + Diphosphate in the cytosol. Cobinamide adenyltransferase, no gene assigned.
- ATP + Cob(I)alamin + H2O => Adenosylcobalamin + Phosphate + Diphosphate in the cytosol. Cob(I)alamin adenosyltransferase (EC 2.5.1.17), no gene assigned.
- D-Ribulose 5-phosphate => 3,4-dihydroxy-2-butanone 4-phosphate + Formate + H+ in the cytosol. 3,4-Dihydroxy-2-butanone-4-phosphate synthase (EC 4.1.99.12), no gene assigned.
- 4-(1-D-Ribitylamino)-5-aminouracil + 3,4-dihydroxy-2-butanone 4-phosphate => 6,7-Dimethyl-8-(1-D-ribityl)lumazine + 2 H2O + Phosphate in the cytosol. Riboflavin synthase (EC 2.5.1.78), encoded by WP_085238705.1 and WP_090423201.1.
- 2 6,7-Dimethyl-8-(1-D-ribityl)lumazine => 4-(1-D-Ribitylamino)-5-aminouracil + Riboflavin in the cytosol. Riboflavin synthase (EC 2.5.1.9), encoded by WP_085238705.1 and WP_090423201.1.
- ATP + Riboflavin => ADP + FMN + H+ in the cytosol. Riboflavin kinase (EC 2.7.1.26), encoded by WP_085242049.1.
- ATP + FMN + H+ => FAD + Diphosphate in the cytosol. FMN adenylyltransferase (EC 2.7.7.2), encoded by WP_085242049.1.
- FMN + H+ + NADH => Reduced FMN + NAD+ in the cytosol. FMN reductase (EC 1.5.1.42), encoded by WP_090423145.1 or WP_090423433.1.
- FMN + H+ + NADPH => Reduced FMN + NADP+ in the cytosol. FMN reductase (EC 1.5.1.39), encoded by WP_090423433.1.
- D-Erythrose 4-phosphate + H2O + NAD+ <=> 4-Phospho-D-erythronate + 2 H+ + NADH in the cytosol. Erythrose 4-phosphate dehydrogenase (EC 1.2.1.72), no gene assigned.
- 4-Phospho-D-erythronate + NAD+ <=> H+ + NADH + 2-Oxo-3-hydroxy-4-phosphobutanoate in the cytosol. Erythronate 4-phosphate (4per) dehydrogenase (EC 1.1.1.290), no gene assigned.
- ATP + GDP => AMP + H+ + Guanosine 3',5'-bis(diphosphate) in the cytosol. GDP diphosphokinase (EC 2.7.6.5), no gene assigned.
- H2O + Guanosine 3',5'-bis(diphosphate) => GDP + Diphosphate in the cytosol. Guanosine-3',5'-bis(diphosphate) 3'-diphosphatase (EC 3.1.7.2), encoded by WP_090417792.1.
- GTP + H2O => 2-Amino-4-hydroxy-6-(erythro-1,2,3-trihydroxypropyl)dihydropteridine triphosphate + Formate + H+ in the cytosol. GTP cyclohydrolase I (EC 3.5.4.16), encoded by WP_085241975.1.
- 2-Amino-4-hydroxy-6-(erythro-1,2,3-trihydroxypropyl)dihydropteridine triphosphate + H2O => Dihydroneopterin monophosphate + H+ + Diphosphate in the cytosol. Dihydroneopterin triphosphate pyrophosphatase (EC 3.6.1.67), encoded by WP_085240383.1 or WP_085241621.1.
- Dihydroneopterin monophosphate + H2O => Dihydroneopterin + Phosphate in the cytosol. Dihydroneopterin monophosphate dephosphorylase (EC 3.6.1.-), encoded by WP_085241621.1 or WP_085242803.1.
- Dihydroneopterin <=> 6-hydroxymethyl dihydropterin + Glycolaldehyde in the cytosol. Dihydroneopterin aldolase reversible (EC 4.1.2.25), encoded by WP_085241973.1.
- 6-hydroxymethyl dihydropterin + ATP => 6-hydroxymethyl-dihydropterin pyrophosphate + AMP + H+ in the cytosol. 6-hydroxymethyl-dihydropterin pyrophosphokinase (EC 2.7.6.3), no gene assigned.
- GTP + 3 H2O => 2,5-Diamino-6-(ribosylamino)-4-(3H)-pyrimidinone 5'-phosphate + Formate + 2 H+ + Diphosphate in the cytosol. GTP cyclohydrolase II (25drapp) (EC 3.5.4.25), no gene assigned.
- 2,5-Diamino-6-(ribosylamino)-4-(3H)-pyrimidinone 5'-phosphate + H+ + H2O => 5-Amino-6-(5'-phosphoribosylamino)uracil + Ammonium in the cytosol. Diaminohydroxyphosphoribosylaminopryrimidine deaminase (25drapp) (EC 3.5.4.26), encoded by WP_090423200.1.
- 5-Amino-6-(5'-phosphoribosylamino)uracil + H+ + NADPH => 5-Amino-6-(5'-phosphoribitylamino)uracil + NADP+ in the cytosol. 5-amino-6-(5-phosphoribosylamino)uracil reductase (EC 1.1.1.193), encoded by WP_085240043.1.
- 5-Amino-6-(5'-phosphoribitylamino)uracil + H2O => 4-(1-D-Ribitylamino)-5-aminouracil + Phosphate in the cytosol. Pyrimidine phosphatase (EC 3.1.3.-), no gene assigned.
- ATP + GTP => AMP + Guanosine 3'-diphosphate 5'-triphosphate + H+ in the cytosol. GTP diphosphokinase (EC 2.7.6.5), encoded by WP_085240185.1.
- Guanosine 3'-diphosphate 5'-triphosphate + H2O => GTP + Diphosphate in the cytosol. Guanosine 3'-diphosphate 5'-triphosphate 3'-diphosphatase (EC 3.1.7.2), encoded by WP_090417792.1.
- 4-Methyl-5-(2-hydroxyethyl)-thiazole + ATP => 4-Methyl-5-(2-phosphoethyl)-thiazole + ADP + H+ in the cytosol. Hydroxyethylthiazole kinase (EC 2.7.1.50), no gene assigned.
- 4-Amino-5-hydroxymethyl-2-methylpyrimidine + ATP => 4-Amino-2-methyl-5-phosphomethylpyrimidine + ADP + H+ in the cytosol. Hydroxymethylpyrimidine kinase (ATP) (EC 2.7.1.49), encoded by WP_090420189.1.
- 4-Amino-2-methyl-5-phosphomethylpyrimidine + ATP => 2-Methyl-4-amino-5-hydroxymethylpyrimidine diphosphate + ADP in the cytosol. Phosphomethylpyrimidine kinase (EC 2.7.4.7), encoded by WP_090420189.1.
- Chorismate <=> Isochorismate in the cytosol. Isochorismate synthase (EC 5.4.4.2), encoded by WP_090423406.1.
- H2O + Isochorismate => 2,3-Dihydro-2,3-dihydroxybenzoate + Pyruvate in the cytosol. Isochorismatase (EC 3.3.2.1), no gene assigned.
- 2,3-Dihydro-2,3-dihydroxybenzoate + NAD+ <=> 2,3-Dihydroxybenzoate + H+ + NADH in the cytosol. 2,3-dihydro-2,3-dihydroxybenzoate dehydrogenase (EC 1.3.1.28), encoded by WP_085240532.1 or WP_090419423.1.
- 2,3-Dihydroxybenzoate + ATP + H+ => (2,3-Dihydroxybenzoyl)adenylate + Diphosphate in the cytosol. 2,3-dihydroxybenzoate adenylate synthase (EC 2.7.7.58), encoded by WP_090421458.1.
- 3 (2,3-Dihydroxybenzoyl)adenylate + 3 L-seryl-AMP => 6 AMP + Enterochelin + 9 H+ in the cytosol. Enterochelin synthase, encoded by WP_085241624.1.
- H+ + Octanoyl-ACP (n-C8:0ACP) => Acyl carrier protein + Octanoate (protein bound) in the cytosol. Lipoyl(octanoyl) transferase, encoded by WP_085242310.1.
- [4Fe-4S] iron-sulfur cluster + 2 S-Adenosyl-L-methionine + H+ + NAD+ + Octanoate (protein bound) => [2Fe-2S] iron-sulfur cluster + 2 5'-Deoxyadenosine + 2 Fe2+ + Lipoate (protein bound) + 2 L-Methionine + NADH in the cytosol. Lipoate synthase, encoded by WP_085242309.1.
- [2Fe-2S] iron-sulfur cluster + S-Adenosyl-L-methionine + Dethiobiotin => [2Fe-1S] desulfurated iron-sulfur cluster + Biotin + 5'-Deoxyadenosine + H+ + L-Methionine in the cytosol. Biotin synthase, no gene assigned.
- [2Fe-1S] desulfurated iron-sulfur cluster + IscS with bound sulfur + IscU scaffold protein => 4 H+ + IscS sulfur acceptor protein + IscU with bound [2Fe-2S] cluster in the cytosol. ISC [2Fe-2S] regeneration, encoded by WP_085241061.1 and WP_090423219.1.
- L-Cysteine + IscS sulfur acceptor protein => L-Alanine + IscS with bound sulfur in the cytosol. ISC Cysteine desulfuration, encoded by WP_085241061.1.
- FADH2 + 2 Fe2+ + 2 IscS with bound sulfur + IscU with bound [2Fe-2S] cluster => FAD + 6 H+ + 2 IscS sulfur acceptor protein + IscU with two bound [2Fe-2S] clusters in the cytosol. ISC [2Fe-2S] Synthesis II, encoded by WP_085241061.1 and WP_090423219.1.
- FADH2 + 2 H+ + IscU with two bound [2Fe-2S] clusters => FAD + IscU with bound [4Fe-4S] cluster in the cytosol. ISC [4Fe-4S] Reduction, encoded by WP_090423219.1 or (WP_085241061.1 and WP_090423219.1).
- 4 H+ + IscU with bound [4Fe-4S] cluster => [4Fe-4S] iron-sulfur cluster + IscU scaffold protein in the cytosol. ISC [4Fe-4S] Transfer, encoded by (WP_067281389.1 and WP_090423219.1) or (WP_085241061.1 and WP_090423219.1).
- 4 H+ + IscU with bound [2Fe-2S] cluster => [2Fe-2S] iron-sulfur cluster + IscU scaffold protein in the cytosol. ISC [2Fe-2S] Transfer, encoded by (WP_067281389.1 and WP_090423219.1) or (WP_085241061.1 and WP_090423219.1).
- 5'-Deoxyadenosine + H2O => 5'-deoxyribose + Adenine in the cytosol. 5'-deoxyadenosine nuclosidase, no gene assigned.
- 3-Methyl-2-oxobutanoate + H2O + 5,10-Methylenetetrahydrofolate => 2-Dehydropantoate + 5,6,7,8-Tetrahydrofolate in the cytosol. 3-methyl-2-oxobutanoate hydroxymethyltransferase (EC 2.1.2.11), encoded by WP_090422359.1.
- 2-Dehydropantoate + H+ + NADPH => NADP+ + (R)-Pantoate in the cytosol. 2-dehydropantoate 2-reductase (EC 1.1.1.169), encoded by WP_090423469.1.
- H2O + NAD+ => AMP + 2 H+ + NMN in the cytosol. NAD diphosphatase (EC 3.6.1.9), encoded by WP_085241055.1 or WP_090423408.1.
- H2O + NMN => H+ + Nicotinamide + Alpha-D-Ribose 5-phosphate in the cytosol. NMN nucleosidase (EC 3.2.2.14), no gene assigned.
- H2O + Nicotinamide => Nicotinate + Ammonium in the cytosol. Nicotinamidase (EC 3.5.1.19), encoded by WP_085239163.1 or WP_085239880.1 or WP_085240247.1.
- ATP + NAD+ => ADP + H+ + NADP+ in the cytosol. NAD kinase (EC 2.7.1.23), encoded by WP_085238636.1.
- ATP + N Ribosylnicotinamide C11H15N2O5 => ADP + H+ + NMN in the cytosol. Ribosylnicotinamide kinase (EC 2.7.1.22), encoded by WP_085238716.1.
- ATP + H+ + L-Serine <=> Diphosphate + L-seryl-AMP in the cytosol. (L-seryl)adenylate synthase, encoded by WP_083071818.1.

Genes: WP_085242759.1, WP_090421314.1, WP_090423184.1, WP_090417849.1, WP_090419484.1, WP_085240043.1, WP_090418759.1, WP_085238549.1, WP_085238543.1, WP_085242071.1, WP_090421250.1, WP_090420684.1, WP_085240532.1, WP_090419423.1, WP_090421458.1, WP_085242024.1, WP_090420731.1, WP_090420305.1, WP_085241973.1, WP_090423200.1, WP_085241974.1, WP_090421631.1, WP_090422323.1, WP_085238580.1, WP_085240436.1, WP_085241621.1, WP_085242803.1, WP_085240383.1, WP_090421739.1, WP_090423469.1, WP_085242104.1, WP_090423083.1, WP_085241624.1, WP_090423230.1, WP_085242049.1, WP_090423145.1, WP_090423433.1, WP_090420297.1, WP_090417792.1, WP_090418918.1, WP_085240848.1, WP_085240454.1, WP_085241082.1, WP_090423035.1, WP_085241975.1, WP_085240185.1, WP_085240849.1, WP_090420189.1, WP_085241061.1, WP_090423219.1, WP_067281389.1, WP_090423406.1, WP_090423441.1, WP_085242310.1, WP_085242309.1, WP_085242102.1, WP_090420103.1, WP_085239764.1, WP_090418716.1, WP_090422359.1, WP_085241055.1, WP_090423408.1, WP_085238636.1, WP_085239163.1, WP_085239880.1, WP_085240247.1, WP_090423265.1, WP_085240884.1, WP_090423368.1, WP_085240897.1, WP_090421281.1, WP_090420342.1, WP_090418762.1, WP_090421276.1, WP_090422741.1, WP_085242472.1, WP_085239785.1, WP_085240451.1, WP_090420286.1, WP_085238720.1, WP_090420995.1, WP_090423088.1, WP_085240978.1, WP_085238548.1, WP_085238705.1, WP_090423201.1, WP_085238716.1, WP_083071818.1, WP_085242069.1, WP_085239494.1, WP_090420328.1, WP_090419855.1, WP_090420339.1, WP_085240735.1, WP_085240737.1, WP_090422989.1, WP_090420167.1, WP_085240850.1, WP_090423087.1

Subsystem: Cofactor and Prosthetic Group Biosynthesis